Gut microbiome atlas model msp_0309: Amino sugar and nucleotide sugar metabolism
Organism: unclassified Blautia (metagenomic species pangenome msp_0309)
20 reactions.
The model file names no subsystems; reactions are grouped by the subsystem or pathway that their identifiers have in BiGG, VMH, KEGG or MetaCyc, so a group may be only a fragment of its pathway.

- H2O + Chitobiose => 2 N-Acetyl-D-glucosamine in the cytosol. Hexosaminidase (EC 3.2.1.52), no gene assigned.
- CTP + Neu5Ac => PPi + CMP-N-acetylneuraminate in the cytosol. CTP:N-acylneuraminate cytidylyltransferase (EC 2.7.7.43), no gene assigned.
- Neu5Ac <=> Pyruvate + N-Acetyl-D-mannosamine in the cytosol. N-Acetylneuraminate pyruvate-lyase (EC 4.1.3.3), no gene assigned.
- ATP + N-Acetyl-D-mannosamine => ADP + N-Acetylmannosamine 6-phosphate in the cytosol. ATP:N-acyl-D-mannosamine 6-phosphotransferase (EC 2.7.1.60), no gene assigned.
- N-Acetyl-D-glucosamine 6-phosphate <=> N-Acetylmannosamine 6-phosphate in the cytosol. N-Acetyl-D-glucosamine 6-phosphate 2-epimerase (EC 5.1.3.9), no gene assigned.
- H2O + N-Acetyl-D-glucosamine 6-phosphate => Acetate + D-Glucosamine phosphate in the cytosol. N-Acetyl-D-glucosamine-6-phosphate amidohydrolase (EC 3.5.1.25), no gene assigned.
- H2O + D-Glucosamine phosphate <=> NH3 + D-fructose-6-phosphate in the cytosol. D-Glucosamine-6-phosphate ketol-isomerase(deaminating) (EC 3.5.99.6), no gene assigned.
- D-Glucosamine1-phosphate <=> D-Glucosamine phosphate in the cytosol. D-Glucosamine 1-phosphate 1,6-phosphomutase (EC 5.4.2.10, 5.4.2.2), no gene assigned.
- CTP + NeuNGc => PPi + CMP-NeuNGc in the cytosol. CTP:N-acylneuraminate cytidylyltransferase (EC 2.7.7.43), no gene assigned.
- Acetyl-CoA + D-Glucosamine1-phosphate => CoA + H+ + N-Acetyl-D-glucosamine1-phosphate in the cytosol. Acetyl-CoA:D-glucosamine-1-phosphate N-acetyltransferase (EC 2.3.1.157, 2.3.1.4), no gene assigned.
- UTP + N-Acetyl-D-glucosamine1-phosphate <=> PPi + UDP-N-acetylglucosamine in the cytosol. UTP:N-acetyl-alpha-D-glucosamine-1-phosphate uridylyltransferase (EC 2.7.7.23), no gene assigned.
- H2O + UDP-N-acetylglucosamine => UDP + N-Acetyl-D-mannosamine in the cytosol. UDP-N-acetyl-D-glucosamine 2-epimerase (EC 5.1.3.14), no gene assigned.
- UDP-N-acetylglucosamine + Phosphoenolpyruvate <=> Phosphate + H+ + UDP-N-acetylglucosamine enolpyruvate in the cytosol. Phosphoenolpyruvate:UDP-N-acetyl-D-glucosamine (EC 2.5.1.7), no gene assigned.
- NADH + H+ + UDP-N-acetylglucosamine enolpyruvate => NAD + UDP-MurNAc in the cytosol. UDP-N-acetylmuramate:NADP+ oxidoreductase (EC 1.1.1.158), no gene assigned.
- NADPH + H+ + UDP-N-acetylglucosamine enolpyruvate => NADP + UDP-MurNAc in the cytosol. UDP-N-acetylmuramate:NADP+ oxidoreductase (EC 1.1.1.158), no gene assigned.
- NAD + UDPglucuronate <=> NADH + CO2 + UDP-L-Ara4O in the cytosol. rxn07473 (EC 1.1.1.-), no gene assigned.
- 2-Oxoglutarate + UDP-L-Ara4N => L-Glutamate + UDP-L-Ara4O in the cytosol. rxn07474 (EC 2.6.1.-), no gene assigned.
- 10-Formyltetrahydrofolate + UDP-L-Ara4N => H+ + Tetrahydrofolate + UDP-L-Ara4FN in the cytosol. rxn07475 (EC 2.1.2.-), no gene assigned.
- Undecaprenylphosphate + UDP-L-Ara4FN <=> UDP + Undecaprenyl phosphate alpha-L-Ara4FN in the cytosol. rxn07476 (EC 2.7.8.-), no gene assigned.
- N-Acetylmuramate + Protein N-pros-phosphohistidine <=> Protein histidine + MurNAc 6-phosphate in the cytosol. Protein-N(pai)-phosphohistidine:sugar N(pai)-phosphotransferase (EC 2.7.1.69), no gene assigned.